Cytoskeleton organisation > microtubular network > microtubule dynamics > cortical microtubule organisation > Exocyst complex recruiting factor (VETH)
Glycine max, MapMan bin assignment (PLAZA 5.0)

Identifier: 20.1.5.4.1
Parent bin: Cytoskeleton organisation > microtubular network > microtubule dynamics > cortical microtubule organisation

Genes assigned to this bin (8):
- LOC100783676 (filament-like plant protein)
- LOC100784648 (filament-like plant protein 3)
- LOC100782855 (filament-like plant protein)
- LOC100810372 (filament-like plant protein 3)
- LOC100796048 (filament-like plant protein 3)
- LOC100776420 (filament-like plant protein 3)
- LOC100785500 (filament-like plant protein)
- LOC100784260 (filament-like plant protein)
